Organism: Frigidibacter mobilis cai42, genome GCF_001620265.1 (Alphaproteobacteria); 5 of 12 orthologous groups of one pathway present.

- MenH, 2-succinyl-6-hydroxy-2,4-cyclohexadiene-1-carboxylate synthase (COG0596; EC 4.2.99.20): AKL17_RS00805 (WP_066808672.1, 286 aa), AKL17_RS04080 (WP_066810005.1, 288 aa), AKL17_RS04415 (WP_066810120.1, 271 aa), AKL17_RS06765 (WP_066811855.1, 250 aa), AKL17_RS06775 (WP_066811856.1, 245 aa), AKL17_RS07545 (WP_066812039.1, 236 aa), AKL17_RS08775 (WP_066812642.1, 319 aa), AKL17_RS13615 (WP_236937789.1, 288 aa), AKL17_RS13650 (WP_066814250.1, 315 aa), AKL17_RS16285 (WP_066815298.1, 253 aa), AKL17_RS17275 (WP_066815608.1, 287 aa), AKL17_RS17515 (WP_066815680.1, 261 aa), AKL17_RS17960 (WP_066815839.1, 280 aa), AKL17_RS18020 (WP_066815855.1, 276 aa), AKL17_RS21500 (WP_066818847.1, 325 aa)
- MenE/FadK, O-succinylbenzoic acid-CoA ligase (COG0318; EC 6.2.1.26): AKL17_RS12390 (WP_066813878.1, 512 aa), AKL17_RS14555 (WP_066814527.1, 563 aa), AKL17_RS16085 (WP_066815267.1, 631 aa), AKL17_RS16185 (WP_066818636.1, 541 aa), AKL17_RS17030 (WP_066815496.1, 527 aa), AKL17_RS20385 (WP_236937905.1, 228 aa), AKL17_RS21030 (WP_236937940.1, 296 aa), AKL17_RS23780 (WP_066819398.1, 517 aa)
- FadM, 1,4-dihydroxy-2-naphthoyl-CoA hydrolase (COG0824; EC 3.1.2.28): AKL17_RS00080 (WP_066808332.1, 486 aa), AKL17_RS16775 (WP_066815377.1, 133 aa)
- Add, 6-amino-6-deoxyfutalosine deaminase (COG1816; EC 3.5.4.40): AKL17_RS16210 (WP_066815286.1, 330 aa)
- MtnN, Futalosine hydrolase (COG0775; EC 3.2.2.26): AKL17_RS20070 (WP_066817022.1, 494 aa)
Not found in this genome: MenF (COG1169), MenD (COG1165), MenC (COG1441), MenB (COG0447), MenA (COG1575), MqnA (COG1427), MqnD (COG2107)

Pathway or system: Menaquinone biosynthesis.
